Organism: Glycine max
Source: MapMan bin assignment (MapMan store resource 533)

Component CSN1 (2):
LOC100782579, LOC100812958

Component CSN2 (4):
- LOC100779900 (COP9 signalosome complex subunit 2)
- LOC100787019 (COP9 signalosome complex subunit 2)
- LOC100788070 (COP9 signalosome complex subunit 2)
- LOC100818784 (COP9 signalosome complex subunit 2)

Component CSN3 (2):
- LOC100800241 (COP9 signalosome complex subunit 3)
- LOC100783340 (COP9 signalosome complex subunit 3)

Component CSN4 (2):
LOC100819593, LOC100793394

Component CSN5 (2):
- LOC100817371 (COP9 signalosome complex subunit 5a)
- LOC100784909 (COP9 signalosome complex subunit 5a)

Component CSN6 (2):
LOC100797079, LOC100786026

Component CSN7 (3):
- LOC100817593 (COP9 signalosome complex subunit 7)
- LOC100801739 (COP9 signalosome complex subunit 7)
- LOC100816423 (COP9 signalosome complex subunit 7)

Component CSN8 (3):
- LOC100500543 (putative COP9 signalosome, subunit 8)
- glyma.10g118600
- LOC100801424 (COP9 signalosome complex subunit 8-like)

MapMan bin: Protein homeostasis > ubiquitin-proteasome system > ubiquitin-fold protein deconjugation > RUB deconjugation > COP9 signalosome complex
Identifier: 19.2.3.3.1
Parent bin: Protein homeostasis > ubiquitin-proteasome system > ubiquitin-fold protein deconjugation > RUB deconjugation
Child terms with annotated genes: Protein homeostasis > ubiquitin-proteasome system > ubiquitin-fold protein deconjugation > RUB deconjugation > COP9 signalosome complex > component CSN1 (2); Protein homeostasis > ubiquitin-proteasome system > ubiquitin-fold protein deconjugation > RUB deconjugation > COP9 signalosome complex > component CSN2 (4); Protein homeostasis > ubiquitin-proteasome system > ubiquitin-fold protein deconjugation > RUB deconjugation > COP9 signalosome complex > component CSN3 (2); Protein homeostasis > ubiquitin-proteasome system > ubiquitin-fold protein deconjugation > RUB deconjugation > COP9 signalosome complex > component CSN4 (2); Protein homeostasis > ubiquitin-proteasome system > ubiquitin-fold protein deconjugation > RUB deconjugation > COP9 signalosome complex > component CSN5 (2); Protein homeostasis > ubiquitin-proteasome system > ubiquitin-fold protein deconjugation > RUB deconjugation > COP9 signalosome complex > component CSN6 (2); Protein homeostasis > ubiquitin-proteasome system > ubiquitin-fold protein deconjugation > RUB deconjugation > COP9 signalosome complex > component CSN7 (3); Protein homeostasis > ubiquitin-proteasome system > ubiquitin-fold protein deconjugation > RUB deconjugation > COP9 signalosome complex > component CSN8 (3)
